A KEGG organism pathway
Organism: Streptomyces caniscabiei (Prokaryotes > Bacteria > Actinomycetota > Streptomyces)
Projected from a reference pathway through KEGG orthologs, so not all of it need apply to this organism.

## Interactions and regulation (reference wiring, genes placed by orthology)
  IHE65_12810 [iscS]/IHE65_15680 [iscS]/IHE65_32990 [iscS] activates IHE65_10995 [TST]/IHE65_24245 [TST].
  IHE65_27780 [moaD]/IHE65_24230 [moaD]/IHE65_24715 [moaD] binds moeZ.
  IHE65_27780 [moaD]/IHE65_24230 [moaD]/IHE65_24715 [moaD] activates IHE65_14340 [MOCS2B].
  IHE65_12810 [iscS]/IHE65_15680 [iscS]/IHE65_32990 [iscS] activates moeZ.

## Genes
  IHE65_12810: cysteine desulfurase family protein [K04487; EC 2.8.1.7]
  IHE65_15680: cysteine desulfurase family protein [K04487; EC 2.8.1.7]
  IHE65_32990: aminotransferase class V-fold PLP-dependent enzyme [K04487; EC 2.8.1.7]
  IHE65_10995: sulfurtransferase [K01011; EC 2.8.1.1, 2.8.1.2]
  IHE65_24245: sulfurtransferase [K01011; EC 2.8.1.1, 2.8.1.2]
  mnmA (IHE65_12790): tRNA 2-thiouridine(34) synthase MnmA [K00566; EC 2.8.1.13]
  IHE65_14340: molybdenum cofactor biosynthesis protein MoaE [K03635; EC 2.8.1.12]
  moaA (IHE65_35105): GTP 3',8-cyclase MoaA [K03639; EC 4.1.99.22]
  IHE65_27780: MoaD/ThiS family protein [K03636]
  IHE65_24230: MoaD/ThiS family protein [K03636]
  IHE65_24715: MoaD/ThiS family protein [K03636]
  moeZ (IHE65_14460): adenylyltransferase/sulfurtransferase MoeZ [K21147; EC 2.7.7.80, 2.7.7.-, 2.8.1.11, 2.8.1.-]
  moaC (IHE65_26260): cyclic pyranopterin monophosphate synthase MoaC [K03637; EC 4.6.1.17]
  thiS (IHE65_33245): sulfur carrier protein ThiS [K03154]
  IHE65_27785: cysteine synthase [K21148; EC 2.5.1.113]
  IHE65_27770: M67 family metallopeptidase [K21140; EC 3.13.1.6]

Name of this pathway: Sulfur relay system - Streptomyces caniscabiei
KEGG pathway scae04122
Class: Genetic Information Processing > Folding, sorting and degradation
